Target: Prpf8
Organism: Mus musculus (translated from human by orthology)
Identifier: Q99PV0
Protein name: Pre-mRNA-processing-splicing factor 8

Regulation collected from pathway and interaction resources:
- Atm (Serine-protein kinase ATM) acts on Prpf8 [SPIKE; PMID 17525332]
- Binding partners, no direction known: Bcas2 [HINT, IntAct, Lit-BM-17; PMID 33961781, 22365833]; Cd2bp2 [HINT, IntAct, SPIKE; PMID 17353931, 33961781, 35271311, 38467876, 38467877, 17145710]; Ecd [HINT, IntAct; PMID 26711270, 33961781, 35271311]; Eftud2 [HINT, IntAct, Lit-BM-17, SPIKE; PMID 16723661, 17317632, 26912367, 28076346, 28502770, 28781166, 29301961, 29360106, 29361316, 30315277, 30705154, 30728453, 30975767, 33007253, 33243851, 33509932, 33961781, 35271311, 35705093, 36867703, 37165190, 38467876, 38467877, 38658629, 38778104, 9774689, 25263594, 17145710]; Prpf19 [HINT, IntAct, Lit-BM-17; PMID 33961781, 22365833]; Prpf3 [BioGRID, HINT; PMID 34144037, 20595234, 28781166, 30315277, 30975767, 35271311, 38658629, 38778104]; Prpf6 [HINT, IntAct, Lit-BM-17; PMID 10788320, 16723661, 26912367, 28781166, 30315277, 30975767, 35271311, 38467876, 38467877, 38658629, 38778104, 27173435]; Prpf8 [HINT, Lit-BM-17; PMID 16723661, 17317632, 18836455, 20713060, 23686287]; Serpinb2 [HPRD, Lit-BM-17; PMID 15346200]; Sf3a2 [HINT, SPIKE; PMID 29361316, 35271311, 37165190, 17332742]; Sf3b2 [HINT, Lit-BM-17; PMID 38658629, 22365833]; Slu7 [HINT, Lit-BM-17; PMID 28502770, 30705154, 30728453, 35705093, 36867703, 22365833]; Snrnp200 [BioGRID, DIP, HINT, IntAct, Lit-BM-17, SPIKE; PMID 23704370, 31914407, 16723661, 17317632, 26912367, 28502770, 28781166, 29301961, 29360106, 29361316, 30315277, 30705154, 30728453, 30975767, 33007253, 33243851, 33509932, 34048711, 35188580, 35271311, 35705093, 36867703, 36974964, 37165190, 38467876, 38467877, 38658629, 38778104, 9774689, 17145710]; Snrnp40 [HINT, IntAct, Lit-BM-17, SPIKE; PMID 16723661, 17353931, 26912367, 28076346, 28502770, 29301961, 29360106, 29361316, 30705154, 30728453, 30975767, 33007253, 33509932, 33961781, 35271311, 35705093, 36867703, 38467876, 38658629, 9774689, 26186194, 17145710]; Snrpb [HINT, SPIKE; PMID 29301961, 33961781, 35271311, 17353931]; Top1 [HINT, SPIKE; PMID 15848144, 35271311, 17145710]